A KEGG organism pathway
Organism: Delftia tsuruhatensis (Prokaryotes > Bacteria > Betaproteobacteria > Delftia)
Projected from a reference pathway through KEGG orthologs, so not all of it need apply to this organism.

[Genes]
- BI380_09400: transcription-repair coupling factor [K03723; EC 5.6.2.4]
- BI380_23220: excinuclease ABC subunit A [K03701]
- BI380_20595: excinuclease ABC subunit A [K03701]
- BI380_25175: excinuclease ABC subunit A [K03701]
- BI380_06020: excinuclease ABC subunit B [K03702]
- BI380_09065: excinuclease ABC subunit C [K03703]
- BI380_04995: DNA helicase UvrD [K03657; EC 5.6.2.4]
- BI380_28570: DNA polymerase I [K02335; EC 2.7.7.7]
- ligA (BI380_04205): DNA ligase (NAD(+)) LigA [K01972; EC 6.5.1.2]
- BI380_26000: ATP-dependent DNA helicase [K10844; EC 5.6.2.3]

Name of this pathway: Nucleotide excision repair - Delftia tsuruhatensis
KEGG pathway dts03420
Class: Genetic Information Processing > Replication and repair
